A KEGG organism pathway
Organism: Ictalurus furcatus (blue catfish) (Eukaryotes > Animals > Fishes > Siluriformes)
Genes are placed on KEGG's reference pathway by orthology. The organism may not use every step.

Interactions and regulation (reference wiring, genes placed by orthology):
  nfs1 activates 128615598 [TST]/128615601 [TST].
  128615598 [TST]/128615601 [TST] activates mocs3.
  ctu1 activates ctu2.
  nfs1 activates mocs3.
  urm1/128620765 [URM1] activates mocs3.
  128620271 [MOCS2B]/128620300 [MOCS2B] binds mocs3.

Genes:
  128615598: 3-mercaptopyruvate sulfurtransferase-like isoform X1 [K01011; EC 2.8.1.1, 2.8.1.2]
  128615601: 3-mercaptopyruvate sulfurtransferase [K01011; EC 2.8.1.1, 2.8.1.2]
  128620271: molybdopterin synthase catalytic subunit-like [K03635; EC 2.8.1.12]
  128620300: molybdopterin synthase catalytic subunit-like [K03635; EC 2.8.1.12]
  nfs1 (128625215): cysteine desulfurase, mitochondrial [K04487; EC 2.8.1.7]
  mocs3 (128612832): adenylyltransferase and sulfurtransferase MOCS3 isoform X1 [K11996; EC 2.7.7.80, 2.8.1.11]
  urm1 (128620706): ubiquitin related modifier 1 [K12161]
  128620765: ubiquitin related modifier 1 [K12161]
  ctu1 (128607732): cytoplasmic tRNA 2-thiolation protein 1 [K14168; EC 2.7.7.-]
  ctu2 (128602803): cytoplasmic tRNA 2-thiolation protein 2 [K14169]

The pathway described above: Sulfur relay system - Ictalurus furcatus (blue catfish)
KEGG pathway ifu04122
Class: Genetic Information Processing > Folding, sorting and degradation
